# RNA polymerase - Scandinavium goeteborgense
KEGG pathway sgoe03020
Organism: Scandinavium goeteborgense (Prokaryotes > Bacteria > Enterobacteria > Scandinavium)
Genes are placed on KEGG's reference pathway by orthology. The organism may not use every step.
Class: Genetic Information Processing > Transcription

[Genes]
- rpoB (A8O29_021370): DNA-directed RNA polymerase subunit beta [K03043; EC 2.7.7.6]
- rpoC (A8O29_021365): DNA-directed RNA polymerase subunit beta' [K03046; EC 2.7.7.6]
- rpoA (A8O29_002660): DNA-directed RNA polymerase subunit alpha [K03040; EC 2.7.7.6]
- rpoZ (A8O29_001020): DNA-directed RNA polymerase subunit omega [K03060; EC 2.7.7.6]
